Organism: Digitaria exilis
Source: MapMan bin assignment (PLAZA 5.0)

Subgroup 1 (3):
Dexi5B01G0020760, Dexi3B01G0015430, Dexi3A01G0015200

Subgroup 2 (2):
Dexi4A01G0018500, Dexi4B01G0018120

Subgroup 3 (2):
Dexi5A01G0016940, Dexi5B01G0017280

MapMan bin: Protein modification > phosphorylation > TKL protein kinase superfamily > MLK protein kinase families
Identifier: 18.4.1.31
Parent bin: Protein modification > phosphorylation > TKL protein kinase superfamily
Child terms with annotated genes: Protein modification > phosphorylation > TKL protein kinase superfamily > MLK protein kinase families > protein kinase (MLK-I) (3); Protein modification > phosphorylation > TKL protein kinase superfamily > MLK protein kinase families > protein kinase (MLK-II) (2); Protein modification > phosphorylation > TKL protein kinase superfamily > MLK protein kinase families > protein kinase (MLK-PP2C) (2)
